Organism: Pollutimonas thiosulfatoxidans YE3, genome GCF_004022565.1 (Betaproteobacteria); 1 of 1 orthologous groups of one pathway present.

- Eda, 2-keto-3-deoxy-6-phosphogluconate aldolase (COG0800; EC 4.1.2.14): CKA81_RS08220 (WP_128354879.1, 206 aa)
  2-dehydro-3-deoxy-6-phospho-D-gluconate = D-glyceraldehyde 3-phosphate + pyruvate

Pathway or system: Entner-Doudoroff pathway.
